A KEGG organism pathway
Organism: Brevundimonas sp. AJA228-03 (Prokaryotes > Bacteria > Alphaproteobacteria > Brevundimonas)
Projected from a reference pathway through KEGG orthologs, so not all of it need apply to this organism.

[Genes]
  hfq (HZ989_08190): RNA chaperone Hfq [K03666]
  trpE (HZ989_10180): anthranilate synthase component I [K01657; EC 4.1.3.27]
  HZ989_10190: aminodeoxychorismate/anthranilate synthase component II [K01658; EC 4.1.3.27]
  HZ989_06825: 3-deoxy-7-phosphoheptulonate synthase class II [K01626; EC 2.5.1.54]
  HZ989_02150: transcriptional repressor [K09823]
  HZ989_03870: cytidine deaminase [K11752; EC 3.5.4.26, 1.1.1.193]
  HZ989_09580: RibD family protein [K11752; EC 3.5.4.26, 1.1.1.193]
  HZ989_14475: DMT family transporter [K09936]
  yidC (HZ989_01470): membrane protein insertase YidC [K03217]
  secE (HZ989_09100): preprotein translocase subunit SecE [K03073]
  secG (HZ989_10165): preprotein translocase subunit SecG [K03075]
  secY (HZ989_06635): preprotein translocase subunit SecY [K03076]
  yajC (HZ989_12150): preprotein translocase subunit YajC [K03210]
  secA (HZ989_01805): preprotein translocase subunit SecA [K03070; EC 7.4.2.8]
  ftsY (HZ989_02325): signal recognition particle-docking protein FtsY [K03110]
  secB (HZ989_02515): protein-export chaperone SecB [K03071]
  ffh (HZ989_03630): signal recognition particle protein [K03106; EC 3.6.5.4]

The pathway described above: Quorum sensing - Brevundimonas sp. AJA228-03
KEGG pathway brea02024
Class: Cellular Processes > Cellular community - prokaryotes
